Galactose metabolism in Bacillus subtilis B 1
Subsystem of AGORA2 Bacillus subtilis B 1, a genome-scale metabolic model of Bacillus subtilis B 1, version 2.01. It holds 6 reactions and 9 genes.

reaction | equation | compartment | EC | gene rule | PMID
6-phospho-beta-galactosidase | H2O + Lactose 6-phosphate <=> 6-Phospho-D-galactose + beta D-glucose | cytosol | 3.2.1.85 | Bacillus_subtilis_B_1__.RAST.CDS.1871 | -
Galactokinase | ATP + D-Galactose => ADP + D-galactopyranose 1-phosphate + H+ | cytosol | 2.7.1.6 | Bacillus_subtilis_B_1__.RAST.CDS.379 or Bacillus_subtilis_B_1__.RAST.CDS.1868 | -
Galactose-1-Phosphate Uridylyltransferase | D-galactopyranose 1-phosphate + H+ + UTP <=> Diphosphate + UDP-D-galactose(2-) | cytosol | 2.7.7.10, 2.7.7.64 | Bacillus_subtilis_B_1__.RAST.CDS.1866 or Bacillus_subtilis_B_1__.RAST.CDS.380 | -
UDPglucose 4-Epimerase | UDPglucose <=> UDP-D-galactose(2-) | cytosol | 5.1.3.2 | Bacillus_subtilis_B_1__.RAST.CDS.312 or Bacillus_subtilis_B_1__.RAST.CDS.1867 | -
UDPglucose-Hexose-1-Phosphate Uridylyltransferase | D-galactopyranose 1-phosphate + UDPglucose <=> D-Glucose 1-phosphate + UDP-D-galactose(2-) | cytosol | 2.7.7.12 | - | -
UTP-Glucose-1-Phosphate Uridylyltransferase | D-Glucose 1-phosphate + H+ + UTP <=> Diphosphate + UDPglucose | cytosol | 2.7.7.9 | Bacillus_subtilis_B_1__.RAST.CDS.654 or Bacillus_subtilis_B_1__.RAST.CDS.2542 | -

Genes: Bacillus_subtilis_B_1__.RAST.CDS.1871, Bacillus_subtilis_B_1__.RAST.CDS.379, Bacillus_subtilis_B_1__.RAST.CDS.1868, Bacillus_subtilis_B_1__.RAST.CDS.1866, Bacillus_subtilis_B_1__.RAST.CDS.380, Bacillus_subtilis_B_1__.RAST.CDS.654, Bacillus_subtilis_B_1__.RAST.CDS.2542, Bacillus_subtilis_B_1__.RAST.CDS.312, Bacillus_subtilis_B_1__.RAST.CDS.1867